Fatty acid beta-oxidation in Micromonospora yangpuensis

Class: Lipid metabolism. Proteins placed by automatic annotation (unreviewed entries).

Member: 3-hydroxyacyl-CoA dehydrogenase (EC 1.1.1.35). Genes: GA0070617_1986 (A0A1C6UDF6)
  a (3S)-3-hydroxyacyl-CoA + NAD(+) = a 3-oxoacyl-CoA + NADH + H(+) [RHEA:22432]
